(S)-3-hydroxy-3-methylglutaryl-CoA degradation in Xenopus tropicalis

Class: Metabolic intermediate metabolism. Proteins placed by automatic annotation (unreviewed entries).

Sub-pathway: acetoacetate from (S)-3-hydroxy-3-methylglutaryl-CoA
Step 1 of 1: hydroxymethylglutaryl-CoA lyase (EC 4.1.3.4). Genes: hmgcl (F6ZZ01), hmgcll1 (A0A6I8PVX1)
  (3S)-3-hydroxy-3-methylglutaryl-CoA = acetoacetate + acetyl-CoA [RHEA:24404]
